A KEGG organism pathway
Organism: Brassica napus (rape) (Eukaryotes > Plants > Eudicots > Mustard family)
Derived from the reference map by orthology, which does not show that the pathway is active here.

## Interactions and regulation (reference wiring, genes placed by orthology)
The complex of 106394566 [C3ORF10]/111205872 [C3ORF10] + 125600506 [NCKAP1] + 106386571 [CYFIP]/106433858 [CYFIP] activates 106347991 [ARPC5] group (106347991 [ARPC5], 106426923 [ARPC5], 125594342 [ARPC5], 106391584 [ARPC4], 106445794 [ARPC4], 106381974 [ARPC3], 106429131 [ARPC3], 106387847 [ARPC1A_B], 106403798 [ARPC1A_B], 106437569 [ARPC1A_B], 106442649 [ARPC1A_B], 106451364 [ARPC1A_B], 106359325 [ACTR3], 106382357 [ACTR3], 106397187 [ACTR3], 125577177 [ACTR3], 125610185 [ACTR3], 106349300 [ACTR2], 106376971 [ACTR2], 106413988 [ACTR2], 106413989 [ACTR2], 106349194 [ARPC2], 106351547 [ARPC2], 106407511 [ARPC2], 106421968 [ARPC2], 106454723 [ARPC2], 125576457 [ARPC2]).
106370322 [MAP2K1] group (106370322 [MAP2K1], 106385249 [MAP2K1], 106432808 [MAP2K1], 106443279 [MAP2K1]) activates 106397884 [ERK]/106420019 [ERK] by phosphorylation.
The complex of 106394566 [C3ORF10]/111205872 [C3ORF10] + 125600506 [NCKAP1] + 106386571 [CYFIP]/106433858 [CYFIP] activates 106347991 [ARPC5] group.

## Genes
106346240: shaggy-related protein kinase kappa [K03083; EC 2.7.11.26]
106362385: shaggy-related protein kinase kappa-like [K03083; EC 2.7.11.26]
106400903: shaggy-related protein kinase kappa [K03083; EC 2.7.11.26]
106453128: shaggy-related protein kinase kappa isoform X1 [K03083; EC 2.7.11.26]
106370322: mitogen-activated protein kinase kinase 6-like [K04368; EC 2.7.12.2]
106385249: mitogen-activated protein kinase kinase 6 [K04368; EC 2.7.12.2]
106432808: mitogen-activated protein kinase kinase 6 [K04368; EC 2.7.12.2]
106443279: mitogen-activated protein kinase kinase 6 [K04368; EC 2.7.12.2]
106397884: mitogen-activated protein kinase 13 [K04371; EC 2.7.11.24]
106420019: mitogen-activated protein kinase 13 [K04371; EC 2.7.11.24]
106347902: rac-like GTP-binding protein ARAC6 [K04392]
106348228: rac-like GTP-binding protein ARAC1 [K04392]
106351846: rac-like GTP-binding protein ARAC10 isoform X3 [K04392]
106352296: rac-like GTP-binding protein RHO1 [K04392]
106364180: rac-like GTP-binding protein ARAC1 isoform X1 [K04392]
106366426: rac-like GTP-binding protein ARAC1 isoform X1 [K04392]
106367730: rac-like GTP-binding protein RHO1 [K04392]
106370000: rac-like GTP-binding protein ARAC6 [K04392]
106374298: rac-like GTP-binding protein ARAC7 [K04392]
106375279: rac-like GTP-binding protein ARAC3 isoform X2 [K04392]
106379618: rac-like GTP-binding protein ARAC2 [K04392]
106381780: rac-like GTP-binding protein ARAC2 [K04392]
106382453: rac-like GTP-binding protein ARAC2 [K04392]
106384445: rac-like GTP-binding protein ARAC3 isoform X1 [K04392]
106389450: rac-like GTP-binding protein ARAC3 isoform X2 [K04392]
106389484: rac-like GTP-binding protein ARAC1 [K04392]
106394522: rac-like GTP-binding protein ARAC3 [K04392]
106395834: rac-like GTP-binding protein ARAC9 [K04392]
106397392: rac-like GTP-binding protein ARAC5 [K04392]
106399200: rac-like GTP-binding protein ARAC10 [K04392]
106402832: rac-like GTP-binding protein ARAC5 [K04392]
106405388: rac-like GTP-binding protein ARAC10 isoform X1 [K04392]
106409321: rac-like GTP-binding protein ARAC4 [K04392]
106421558: rac-like GTP-binding protein ARAC5 [K04392]
106421926: rac-like GTP-binding protein RHO1 isoform X2 [K04392]
106423212: rac-like GTP-binding protein ARAC3 [K04392]
106424863: rac-like GTP-binding protein ARAC10 [K04392]
106427996: rac-like GTP-binding protein ARAC1 [K04392]
106431131: rac-like GTP-binding protein ARAC4 [K04392]
106433336: rac-like GTP-binding protein ARAC5 [K04392]
106434708: rac-like GTP-binding protein ARAC3 [K04392]
106436371: rac-like GTP-binding protein ARAC2 isoform X2 [K04392]
106439830: rac-like GTP-binding protein ARAC3 [K04392]
106439832: rac-like GTP-binding protein ARAC3 [K04392]
106440105: rac-like GTP-binding protein RHO1 [K04392]
106440747: rac-like GTP-binding protein ARAC4 [K04392]
106448216: rac-like GTP-binding protein RHO1 isoform X1 [K04392]
106450779: rac-like GTP-binding protein ARAC9 [K04392]
106451540: rac-like GTP-binding protein ARAC1 [K04392]
106453781: rac-like GTP-binding protein ARAC1 [K04392]
111206399: rac-like GTP-binding protein ARAC5 [K04392]
111207723: rac-like GTP-binding protein ARAC1 [K04392]
111209159: rac-like GTP-binding protein RHO1 [K04392]
111212186: rac-like GTP-binding protein ARAC10 [K04392]
125574922: rac-like GTP-binding protein ARAC10 isoform X1 [K04392]
125594068: rac-like GTP-binding protein ARAC10 isoform X1 [K04392]
125596755: rac-like GTP-binding protein RHO1 [K04392]
125598863: rac-like GTP-binding protein ARAC10 [K04392]
125601715: rac-like GTP-binding protein ARAC10 isoform X1 [K04392]
125610052: rac-like GTP-binding protein ARAC7 [K04392]
106346750: histone acetyltransferase HAC12 [K04498; EC 2.3.1.48]
106354656: histone acetyltransferase HAC1 isoform X1 [K04498; EC 2.3.1.48]
106365587: histone acetyltransferase HAC12 [K04498; EC 2.3.1.48]
106377498: histone acetyltransferase HAC5 [K04498; EC 2.3.1.48]
106377944: histone acetyltransferase HAC2 [K04498; EC 2.3.1.48]
106381454: histone acetyltransferase HAC1 [K04498; EC 2.3.1.48]
106381536: histone acetyltransferase HAC1 isoform X1 [K04498; EC 2.3.1.48]
106381549: histone acetyltransferase HAC1 isoform X1 [K04498; EC 2.3.1.48]
106387589: histone acetyltransferase HAC12-like [K04498; EC 2.3.1.48]
106390489: histone acetyltransferase HAC5 [K04498; EC 2.3.1.48]
106391951: histone acetyltransferase HAC2 [K04498; EC 2.3.1.48]
106398171: histone acetyltransferase HAC5-like [K04498; EC 2.3.1.48]
106399465: histone acetyltransferase HAC5-like [K04498; EC 2.3.1.48]
106399466: histone acetyltransferase HAC5-like [K04498; EC 2.3.1.48]
106408650: histone acetyltransferase HAC2-like [K04498; EC 2.3.1.48]
106413570: histone acetyltransferase HAC12 [K04498; EC 2.3.1.48]
106415006: histone acetyltransferase HAC12 [K04498; EC 2.3.1.48]
106415105: histone acetyltransferase HAC12 [K04498; EC 2.3.1.48]
106426220: histone acetyltransferase HAC2-like [K04498; EC 2.3.1.48]
111198135: histone acetyltransferase HAC1-like [K04498; EC 2.3.1.48]
111198227: histone acetyltransferase HAC1-like [K04498; EC 2.3.1.48]
111210900: histone acetyltransferase HAC5 isoform X1 [K04498; EC 2.3.1.48]
106386571: protein PIR [K05749]
106433858: protein PIR [K05749]
125600506: protein NAP1 isoform X1 [K05750]
106394566: protein BRICK 1 [K05752]
111205872: protein BRICK 1 [K05752]
106347991: actin-related protein 2/3 complex subunit 5A [K05754]
106426923: actin-related protein 2/3 complex subunit 5A-like [K05754]
125594342: actin-related protein 2/3 complex subunit 5A [K05754]
106391584: actin-related protein 2/3 complex subunit 4 [K05755]
106445794: actin-related protein 2/3 complex subunit 4 isoform X1 [K05755]
106381974: actin-related protein 2/3 complex subunit 3 [K05756]
106429131: actin-related protein 2/3 complex subunit 3 isoform X2 [K05756]
106387847: actin-related protein 2/3 complex subunit 1A-like [K05757]
106403798: actin-related protein 2/3 complex subunit 1A [K05757]
106437569: actin-related protein 2/3 complex subunit 1A-like [K05757]
106442649: actin-related protein 2/3 complex subunit 1A isoform X1 [K05757]
106451364: actin-related protein 2/3 complex subunit 1A [K05757]
106349194: actin-related protein 2/3 complex subunit 2A [K05758]
106351547: actin-related protein 2/3 complex subunit 2B isoform X1 [K05758]
106407511: actin-related protein 2/3 complex subunit 2A [K05758]
106421968: actin-related protein 2/3 complex subunit 2A [K05758]
106454723: actin-related protein 2/3 complex subunit 2B-like isoform X1 [K05758]
125576457: actin-related protein 2/3 complex subunit 2A-like [K05758]
106384943: probable gamma-secretase subunit PEN-2 [K06170]
106347553: serine/threonine-protein phosphatase PP1 isozyme 2 [K06269; EC 3.1.3.16]
106348692: serine/threonine-protein phosphatase PP1 [K06269; EC 3.1.3.16]
106358418: serine/threonine-protein phosphatase PP1 isozyme 7 isoform X1 [K06269; EC 3.1.3.16]
106362019: serine/threonine-protein phosphatase PP1 isozyme 9-like [K06269; EC 3.1.3.16]
106366228: serine/threonine-protein phosphatase PP1 isozyme 6-like [K06269; EC 3.1.3.16]
106368965: serine/threonine-protein phosphatase PP1 [K06269; EC 3.1.3.16]
106376274: serine/threonine-protein phosphatase PP1 isozyme 2 [K06269; EC 3.1.3.16]
106378738: serine/threonine-protein phosphatase PP1 isozyme 9-like isoform X2 [K06269; EC 3.1.3.16]
106387127: serine/threonine-protein phosphatase PP1 isozyme 2 [K06269; EC 3.1.3.16]
106387225: serine/threonine-protein phosphatase PP1 isozyme 2 [K06269; EC 3.1.3.16]
106388742: serine/threonine-protein phosphatase PP1 isozyme 2 [K06269; EC 3.1.3.16]
106388872: serine/threonine-protein phosphatase PP1 isozyme 9 [K06269; EC 3.1.3.16]
106389236: serine/threonine-protein phosphatase PP1 isozyme 3 [K06269; EC 3.1.3.16]
106402123: serine/threonine-protein phosphatase PP1 isozyme 9-like [K06269; EC 3.1.3.16]
106410540: serine/threonine-protein phosphatase PP1-like [K06269; EC 3.1.3.16]
106418304: serine/threonine-protein phosphatase PP1 isozyme 2 [K06269; EC 3.1.3.16]
106420518: serine/threonine-protein phosphatase PP1 isozyme 2 [K06269; EC 3.1.3.16]
106420559: serine/threonine-protein phosphatase PP1 isozyme 4 [K06269; EC 3.1.3.16]
106422381: serine/threonine-protein phosphatase PP1 isozyme 6 isoform X2 [K06269; EC 3.1.3.16]
106436047: serine/threonine-protein phosphatase PP1 isozyme 2 [K06269; EC 3.1.3.16]
106436171: serine/threonine-protein phosphatase PP1 [K06269; EC 3.1.3.16]
106438068: serine/threonine-protein phosphatase PP1 isozyme 4 [K06269; EC 3.1.3.16]
106438355: serine/threonine-protein phosphatase PP1 isozyme 1 [K06269; EC 3.1.3.16]
106438801: serine/threonine-protein phosphatase PP1 isozyme 6-like [K06269; EC 3.1.3.16]
106445173: serine/threonine-protein phosphatase PP1 isozyme 6 [K06269; EC 3.1.3.16]
106447278: serine/threonine-protein phosphatase PP1 isozyme 1 [K06269; EC 3.1.3.16]
106450810: serine/threonine-protein phosphatase PP1 isozyme 4-like [K06269; EC 3.1.3.16]
106452581: serine/threonine-protein phosphatase PP1 isozyme 3 [K06269; EC 3.1.3.16]
111203405: serine/threonine-protein phosphatase PP1 isozyme 9 [K06269; EC 3.1.3.16]
111206107: serine/threonine-protein phosphatase PP1 isozyme 9-like [K06269; EC 3.1.3.16]
125575090: serine/threonine-protein phosphatase PP1 isozyme 7 isoform X1 [K06269; EC 3.1.3.16]
125575131: serine/threonine-protein phosphatase PP1 isozyme 9-like [K06269; EC 3.1.3.16]
125575237: serine/threonine-protein phosphatase PP1-like [K06269; EC 3.1.3.16]
125600798: serine/threonine-protein phosphatase PP1 isozyme 9-like [K06269; EC 3.1.3.16]
125606367: serine/threonine-protein phosphatase PP1 isozyme 9-like isoform X1 [K06269; EC 3.1.3.16]
106351525: 14-3-3-like protein GF14 iota isoform X2 [K06630]
106352652: 14-3-3-like protein GF14 psi [K06630]
106353440: 14-3-3-like protein GF14 omega [K06630]
106354559: 14-3-3-like protein GF14 omega [K06630]
106354702: 14-3-3-like protein GF14 omega [K06630]
106356011: LOW QUALITY PROTEIN: 14-3-3-like protein GF14 epsilon [K06630]
106357383: 14-3-3-like protein GF14 epsilon [K06630]
106358175: 14-3-3-like protein GF14 omega isoform X2 [K06630]
106358182: 14-3-3-like protein GF14 epsilon [K06630]
106360155: 14-3-3-like protein GF14 iota isoform X2 [K06630]
106371053: 14-3-3-like protein GF14 omega [K06630]
106372469: 14-3-3-like protein GF14 lambda isoform X1 [K06630]
106381014: 14-3-3-like protein GF14 omega [K06630]
106383177: 14-3-3-like protein GF14 lambda [K06630]
106384897: uncharacterized protein LOC106384897 isoform X1 [K06630]
106386505: 14-3-3-like protein GF14 iota isoform X2 [K06630]
106388283: 14-3-3-like protein GF14 mu isoform X1 [K06630]
106391697: 14-3-3-like protein GF14 epsilon [K06630]
106397868: 14-3-3-like protein GF14 omega [K06630]
106401347: 14-3-3-like protein GF14 iota isoform X2 [K06630]
106401398: 14-3-3-like protein GF14 epsilon [K06630]
106403457: 14-3-3-like protein GF14 omicron [K06630]
106415950: 14-3-3-like protein GF14 kappa isoform X1 [K06630]
106418419: 14-3-3-like protein GF14 omega [K06630]
106418429: 14-3-3-like protein GF14 kappa isoform X1 [K06630]
106418440: 14-3-3-like protein GF14 phi [K06630]
106425559: 14-3-3-like protein GF14 iota [K06630]
106425974: 14-3-3-like protein GF14 omega [K06630]
106428158: 14-3-3-like protein GF14 mu isoform X1 [K06630]
106429451: 14-3-3-like protein GF14 psi [K06630]
106432579: 14-3-3-like protein GF14 phi [K06630]
106434237: 14-3-3-like protein GF14 omega [K06630]
106438938: 14-3-3-like protein GF14 nu [K06630]
106441250: 14-3-3-like protein GF14 kappa isoform X1 [K06630]
106451240: 14-3-3-like protein GF14 epsilon [K06630]
106451826: 14-3-3-like protein GF14 phi [K06630]
106453223: 14-3-3-like protein GF14 nu [K06630]
111197726: 14-3-3-like protein GF14 psi [K06630]
111199226: 14-3-3-like protein GF14 iota isoform X2 [K06630]
111202200: 14-3-3-like protein GF14 psi isoform X1 [K06630]
111211224: 14-3-3-like protein GF14 epsilon [K06630]
125575825: 14-3-3-like protein GF14 epsilon [K06630]
125583335: 14-3-3-like protein GF14 nu [K06630]
125583549: 14-3-3-like protein GF14 kappa isoform X1 [K06630]
125588570: 14-3-3-like protein GF14 epsilon [K06630]
125593927: 14-3-3-like protein GF14 lambda [K06630]
125596296: 14-3-3-like protein GF14 epsilon [K06630]
125609154: 14-3-3-like protein GF14 nu [K06630]
106432114: putative disease resistance protein At4g19050 [K06685]
106349300: actin-related protein 2-like [K17260]
106376971: actin-related protein 2 [K17260]
106413988: actin-related protein 2 [K17260]
106413989: actin-related protein 2 [K17260]
106359325: actin-related protein 3 isoform X1 [K18584]
106382357: actin-related protein 3 isoform X1 [K18584]
106397187: actin-related protein 3 [K18584]
125577177: actin-related protein 3-like isoform X1 [K18584]
125610185: actin-related protein 3 [K18584]

Name of this pathway: Cadherin signaling - Brassica napus (rape)
KEGG pathway bna04519
